MapMan bin: Protein biosynthesis > ribosome biogenesis > small ribosomal subunit (SSU) > SSU processome > pre-40S ribosomal subunit nuclear assembly > UtpC module > assembly factor (UTP22)
Species: Cardamine hirsuta
Database: MapMan bin assignment (PLAZA 5.0)
Identifier: 17.1.3.2.1.4.1
Parent bin: Protein biosynthesis > ribosome biogenesis > small ribosomal subunit (SSU) > SSU processome > pre-40S ribosomal subunit nuclear assembly > UtpC module

Genes assigned to this bin (1):
- CARHR047390
